UMP biosynthesis via salvage pathway in Paramaledivibacter caminithermalis DSM 15212

Class: Pyrimidine metabolism. Proteins placed by automatic annotation (unreviewed entries).

Sub-pathway: UMP from uracil
Step 1 of 1: uracil phosphoribosyltransferase (EC 2.4.2.9). Genes: upp (SAMN02745912_00618, A0A1M6L2A7)
  UMP + diphosphate = 5-phospho-alpha-D-ribose 1-diphosphate + uracil [RHEA:13017]

Sub-pathway: UMP from uridine
Step 1 of 1: uridine/cytidine kinase (EC 2.7.1.48). Genes: udk (SAMN02745912_00125, A0A1M6JS93)
  cytidine + ATP = CMP + ADP + H(+) [RHEA:24674]
  uridine + ATP = UMP + ADP + H(+) [RHEA:16825]
